Polyunsaturated fatty acid biosynthesis in Grallaria varia

Class: Lipid metabolism. Proteins placed by automatic annotation (unreviewed entries).

Other members. Genes: Fads1_1 (GRAVAR_R05842, A0A7K8ZG35)
